Enzyme: A6JN35
Organism: Rattus norvegicus (translated from human by orthology)
Modification: cleavage

Substrates and sites (the sources may list a subunit or partner of the modifying enzyme):
1. Hapln1: His31 [SIGNOR; PMID 7694569]; Leu40 [SIGNOR; PMID 7694569]